Organism: Anas zonorhyncha. Proteins placed by automatic annotation (unreviewed entries).

Member: molybdopterin-synthase adenylyltransferase (EC 2.7.7.80); molybdopterin synthase sulfurtransferase (EC 2.8.1.11). Genes: MOCS3 (A0A8B9U5L4)
  [molybdopterin-synthase sulfur-carrier protein]-C-terminal Gly-Gly + ATP + H(+) = [molybdopterin-synthase sulfur-carrier protein]-C-terminal Gly-Gly-AMP + diphosphate [RHEA:43616]
  [molybdopterin-synthase sulfur-carrier protein]-C-terminal Gly-Gly-AMP + S-sulfanyl-L-cysteinyl-[cysteine desulfurase] + AH2 = [molybdopterin-synthase sulfur-carrier protein]-C-terminal-Gly-aminoethanethioate + L-cysteinyl-[cysteine desulfurase] + A + AMP + 2 H(+) [RHEA:48612]
Member: tRNA carboxymethyluridine synthase (EC 2.3.1.311). Genes: ENSAZOG00000008378.1 (A0A8B9UR05)
  uridine(34) in tRNA + acetyl-CoA + S-adenosyl-L-methionine + H2O = 5-(carboxymethyl)uridine(34) in tRNA + 5'-deoxyadenosine + L-methionine + CoA + 2 H(+) [RHEA:61020]
Other members. Genes: ENSAZOG00000000430.1 (A0A8B9TX83), CTU2 (A0A8B9TZM1), ENSAZOG00000001460.1 (A0A8B9U414), ENSAZOG00000015664.1 (A0A8B9VGU7), URM1 (A0A8B9VPB2), ENSAZOG00000013915.1 (A0A8B9ZWL0)

Pathway: 5-methoxycarbonylmethyl-2-thiouridine-tRNA biosynthesis (trna modification) in Anas zonorhyncha.
